# Sesquiterpenoid and triterpenoid biosynthesis - Tremella mesenterica
KEGG pathway tms00909
Organism: Tremella mesenterica (Eukaryotes > Fungi > Basidiomycetes > Tremellomycetes)
Genes are placed on KEGG's reference pathway by orthology. The organism may not use every step.
Class: Metabolism > Metabolism of terpenoids and polyketides

[Reactions]
trans,trans-Farnesyl diphosphate => Presqualene diphosphate. 2 trans,trans-Farnesyl diphosphate <=> Diphosphate + Presqualene diphosphate (R00702, EC 2.5.1.21). Catalysed by farnesyl-diphosphate farnesyltransferase: TREMEDRAFT_67037.
Presqualene diphosphate => Squalene. Presqualene diphosphate + NADPH + H+ <=> Diphosphate + Squalene + NADP+ (R02872, EC 2.5.1.21). Catalysed by farnesyl-diphosphate farnesyltransferase: TREMEDRAFT_67037.
Squalene => (S)-2,3-Epoxysqualene. Squalene + Oxygen + [Reduced NADPH---hemoprotein reductase] <=> (S)-2,3-Epoxysqualene + [Oxidized NADPH---hemoprotein reductase] + H2O (R02874, EC 1.14.14.17). Catalysed by squalene monooxygenase: TREMEDRAFT_42427.
